Organism: Secundilactobacillus silagei JCM 19001. Proteins placed by automatic annotation (unreviewed entries).

Member: pyridoxal 5'-phosphate synthase (glutamine hydrolyzing) (EC 4.3.3.6). Genes: pdxS (IWT126_02151, A0A1Z5IJX7)
  aldehydo-D-ribose 5-phosphate + D-glyceraldehyde 3-phosphate + L-glutamine = pyridoxal 5'-phosphate + L-glutamate + phosphate + 3 H2O + H(+) [RHEA:31507]
Member: pyridoxal 5'-phosphate synthase (glutamine hydrolyzing) (EC 4.3.3.6); glutaminase (EC 3.5.1.2). Genes: pdxT (IWT126_02152, A0A1Z5IKD5)
  aldehydo-D-ribose 5-phosphate + D-glyceraldehyde 3-phosphate + L-glutamine = pyridoxal 5'-phosphate + L-glutamate + phosphate + 3 H2O + H(+) [RHEA:31507]
  L-glutamine + H2O = L-glutamate + NH4(+) [RHEA:15889]

Pathway: pyridoxal 5'-phosphate biosynthesis (cofactor biosynthesis) in Secundilactobacillus silagei JCM 19001.
